Organism: Schrenkiella parvula
Source: MapMan bin assignment (PLAZA 5.0)

Genes assigned to this bin (4):
SpUn0698_0010, Sp2g12210, Sp2g12220, Sp2g12200

MapMan bin: Vesicle trafficking > ER export trafficking > Coat protein II (COPII) coatomer machinery > coat protein recruiting > Sar1-GTPase-regulating protein (Sec16)
Identifier: 22.1.1.2.3
Parent bin: Vesicle trafficking > ER export trafficking > Coat protein II (COPII) coatomer machinery > coat protein recruiting
